Cobalamine/B12 biosynthesis in Lutibacter profundi LP1

Genome GCF_001543325.1 (Bacteroidota); 2 of 24 orthologous groups present.

- CysG, Uroporphyrinogen-III C-methyltransferase (COG0007; EC 2.1.1.107): Lupro_RS06370 (WP_068207509.1, 256 aa)
  uroporphyrinogen III + 2 S-adenosyl-L-methionine = precorrin-2 + 2 S-adenosyl-L-homocysteine + H(+)
- PduO, Cob(II)alamin adenosyltransferase (COG2096; EC 2.5.1.17): Lupro_RS01095 (WP_068205654.1, 191 aa)
  (1) 2 cob(II)alamin + reduced [electron-transfer flavoprotein] + 2 ATP = 2 adenosylcob(III)alamin + 2 triphosphate + oxidized [electron-transfer flavoprotein] + 3 H(+). (2) 2 cob(II)yrinate a,c diamide + reduced [electron-transfer flavoprotein] + 2 ATP = 2 adenosylcob(III)yrinate a,c-diamide + 2 triphosphate + oxidized [electron-transfer flavoprotein] + 3 H(+)
Not found in this genome: CobF (COG2243), CobJ (COG1010), CobM (COG2875), CobK (COG2099), CobL (COG2241), CobL (COG2242), CobH (COG2082), CobB (COG1797), CobN (COG1429), CobT2 (COG4547), BtuR (COG2109), CobQ (COG1492), CbiB (COG1270), CobY (COG2266), CobU (COG2087), CobS (COG0368), CbiK (COG4822), SirB (COG2138), CbiG (COG2073), CbiD (COG1903), CobT (COG2038), CbiZ (COG1865)
